(R)-pantothenate biosynthesis in Tannerella forsythia 92A2

Class: Cofactor biosynthesis. Proteins placed by automatic annotation (unreviewed entries).

Sub-pathway: (R)-pantoate from 3-methyl-2-oxobutanoate
Step 1 of 2: 3-methyl-2-oxobutanoate hydroxymethyltransferase (EC 2.1.2.11). Genes: panB (BFO_0221, G8UIZ3)
  (6R)-5,10-methylene-5,6,7,8-tetrahydrofolate + 3-methyl-2-oxobutanoate + H2O = 2-dehydropantoate + (6S)-5,6,7,8-tetrahydrofolate [RHEA:11824]

Sub-pathway: beta-alanine from L-aspartate
Step 1 of 1: aspartate 1-decarboxylase (EC 4.1.1.11). Genes: panD (BFO_0318, G8UK14)
  L-aspartate + H(+) = beta-alanine + CO2 [RHEA:19497]

Sub-pathway: (R)-pantothenate from (R)-pantoate and beta-alanine
Step 1 of 1: pantoate--beta-alanine ligase (AMP-forming) (EC 6.3.2.1). Genes: panC (BFO_0319, G8UK15)
  (R)-pantoate + beta-alanine + ATP = (R)-pantothenate + AMP + diphosphate + H(+) [RHEA:10912]
